SRR22360817_bin.1 (ParkinsonLab/Chicken_microbiome), a genome-scale metabolic model of Candidatus Caccopulliclostridium gallistercoris: subsystems with one or two reactions (part 1 of 2)
The model file names no subsystems; reactions are grouped by the subsystem or pathway that their identifiers have in BiGG, VMH, KEGG or MetaCyc, so a group may be only a fragment of its pathway.

1. ATP:AMP phosphotransferase, EC 2.7.4.3
   ATP + AMP + H+ ⇌ 2 ADP  (cytosol)
   Genes: k141_92265_13411_13953
2. ATP:dAMP phosphotransferase, EC 2.7.4.3
   ATP + H+ + dAMP ⇌ ADP + dADP  (cytosol)
   Genes: k141_92265_13411_13953
Subsystem: adenosine ribonucleotides de novo biosynthesis

1. ATP:L-methionine S-adenosyltransferase, EC 2.5.1.6, 2.4.2.13
   ATP + H2O + L-Methionine → H+ + Phosphate + PPi + S-Adenosyl-L-methionine  (cytosol)
   Genes: k141_129262_1167_100
2. ATP:L-selenomethione S-adenosyltransferase, EC 2.5.1.6, 2.4.2.13
   ATP + H2O + Selenomethionine → H+ + Phosphate + PPi + Se-Adenosylselenomethionine  (cytosol)
   Genes: k141_129262_1167_100
Subsystem: L-methionine degradation I (to L-homocysteine)

1. ATP:L-methionine S-adenosyltransferase, EC 2.5.1.6, 2.4.2.13
   ATP + H2O + L-Methionine → H+ + Phosphate + PPi + S-Adenosyl-L-methionine  (cytosol)
   Genes: k141_129262_1167_100
2. ATP:L-selenomethione S-adenosyltransferase, EC 2.5.1.6, 2.4.2.13
   ATP + H2O + Selenomethionine → H+ + Phosphate + PPi + Se-Adenosylselenomethionine  (cytosol)
   Genes: k141_129262_1167_100
Subsystem: S-adenosyl-L-methionine cycle II

1. ATP:L-methionine S-adenosyltransferase, EC 2.5.1.6, 2.4.2.13
   ATP + H2O + L-Methionine → H+ + Phosphate + PPi + S-Adenosyl-L-methionine  (cytosol)
   Genes: k141_129262_1167_100
2. ATP:L-selenomethione S-adenosyltransferase, EC 2.5.1.6, 2.4.2.13
   ATP + H2O + Selenomethionine → H+ + Phosphate + PPi + Se-Adenosylselenomethionine  (cytosol)
   Genes: k141_129262_1167_100
Subsystem: S-adenosyl-L-methionine salvage I

1. ATP:L-methionine S-adenosyltransferase, EC 2.5.1.6, 2.4.2.13
   ATP + H2O + L-Methionine → H+ + Phosphate + PPi + S-Adenosyl-L-methionine  (cytosol)
   Genes: k141_129262_1167_100
2. ATP:L-selenomethione S-adenosyltransferase, EC 2.5.1.6, 2.4.2.13
   ATP + H2O + Selenomethionine → H+ + Phosphate + PPi + Se-Adenosylselenomethionine  (cytosol)
   Genes: k141_129262_1167_100
Subsystem: S-adenosyl-L-methionine biosynthesis

1. ATP:L-methionine S-adenosyltransferase, EC 2.5.1.6, 2.4.2.13
   ATP + H2O + L-Methionine → H+ + Phosphate + PPi + S-Adenosyl-L-methionine  (cytosol)
   Genes: k141_129262_1167_100
2. ATP:L-selenomethione S-adenosyltransferase, EC 2.5.1.6, 2.4.2.13
   ATP + H2O + Selenomethionine → H+ + Phosphate + PPi + Se-Adenosylselenomethionine  (cytosol)
   Genes: k141_129262_1167_100
Subsystem: PWY-6151-GS

1. Acetyl-CoA:formate C-acetyltransferase, EC 2.3.1.54
   Pyruvate + CoA → Acetyl-CoA + Formate  (cytosol)
   Genes: k141_106416_607_2829
2. propanoyl-CoA:formate C-propanoyltransferase, EC 2.3.1.54
   CoA + 2-Oxobutyrate → Formate + Propionyl-CoA  (cytosol)
   Genes: k141_106416_607_2829
Subsystem: pyruvate fermentation to ethanol I

1. acetyl-CoA:phosphate acetyltransferase, EC 2.3.1.8
   Phosphate + Acetyl-CoA ⇌ CoA + Acetylphosphate  (cytosol)
   Genes: k141_28865_2571_3452
2. ATP:acetate phosphotransferase, EC 2.7.2.1
   ATP + Acetate ⇌ ADP + Acetylphosphate  (cytosol)
   Genes: k141_28865_3504_4694
Subsystem: acetylene degradation

1. acetyl-CoA:phosphate acetyltransferase, EC 2.3.1.8
   Phosphate + Acetyl-CoA ⇌ CoA + Acetylphosphate  (cytosol)
   Genes: k141_28865_2571_3452
2. ATP:acetate phosphotransferase, EC 2.7.2.1
   ATP + Acetate ⇌ ADP + Acetylphosphate  (cytosol)
   Genes: k141_28865_3504_4694
Subsystem: L-lysine fermentation to acetate and butanoate

1. acetyl-CoA:phosphate acetyltransferase, EC 2.3.1.8
   Phosphate + Acetyl-CoA ⇌ CoA + Acetylphosphate  (cytosol)
   Genes: k141_28865_2571_3452
2. ATP:acetate phosphotransferase, EC 2.7.2.1
   ATP + Acetate ⇌ ADP + Acetylphosphate  (cytosol)
   Genes: k141_28865_3504_4694
Subsystem: gallate degradation III (anaerobic)

1. acetyl-CoA:phosphate acetyltransferase, EC 2.3.1.8
   Phosphate + Acetyl-CoA ⇌ CoA + Acetylphosphate  (cytosol)
   Genes: k141_28865_2571_3452
2. ATP:acetate phosphotransferase, EC 2.7.2.1
   ATP + Acetate ⇌ ADP + Acetylphosphate  (cytosol)
   Genes: k141_28865_3504_4694
Subsystem: acetate and ATP formation from acetyl-CoA I

1. acetyl-CoA:phosphate acetyltransferase, EC 2.3.1.8
   Phosphate + Acetyl-CoA ⇌ CoA + Acetylphosphate  (cytosol)
   Genes: k141_28865_2571_3452
2. ATP:acetate phosphotransferase, EC 2.7.2.1
   ATP + Acetate ⇌ ADP + Acetylphosphate  (cytosol)
   Genes: k141_28865_3504_4694
Subsystem: ethanolamine utilization

1. acetyl-CoA:phosphate acetyltransferase, EC 2.3.1.8
   Phosphate + Acetyl-CoA ⇌ CoA + Acetylphosphate  (cytosol)
   Genes: k141_28865_2571_3452
Subsystem: sulfoacetaldehyde degradation I

1. acetyl-CoA:phosphate acetyltransferase, EC 2.3.1.8
   Phosphate + Acetyl-CoA ⇌ CoA + Acetylphosphate  (cytosol)
   Genes: k141_28865_2571_3452
2. ATP:acetate phosphotransferase, EC 2.7.2.1
   ATP + Acetate ⇌ ADP + Acetylphosphate  (cytosol)
   Genes: k141_28865_3504_4694
Subsystem: pyruvate fermentation to acetate II

1. acetyl-CoA:phosphate acetyltransferase, EC 2.3.1.8
   Phosphate + Acetyl-CoA ⇌ CoA + Acetylphosphate  (cytosol)
   Genes: k141_28865_2571_3452
Subsystem: sulfolactate degradation II

1. 2,5-dioxopentanoate:NADP+ 5-oxidoreductase, EC 1.2.1.3, 1.1.1.70
   H2O + NADP + 2,5-Dioxopentanoate ⇌ 2 H+ + NADPH + 2-Oxoglutarate  (cytosol)
   Genes: k141_37086_1137_4
Subsystem: trans-4-hydroxy-L-proline degradation II

1. 2,5-dioxopentanoate:NADP+ 5-oxidoreductase, EC 1.2.1.3, 1.1.1.70
   H2O + NADP + 2,5-Dioxopentanoate ⇌ 2 H+ + NADPH + 2-Oxoglutarate  (cytosol)
   Genes: k141_37086_1137_4
Subsystem: L-arabinose degradation III

1. 2,5-dioxopentanoate:NADP+ 5-oxidoreductase, EC 1.2.1.3, 1.1.1.70
   H2O + NADP + 2,5-Dioxopentanoate ⇌ 2 H+ + NADPH + 2-Oxoglutarate  (cytosol)
   Genes: k141_37086_1137_4
Subsystem: D-galacturonate degradation II

1. 2,5-dioxopentanoate:NADP+ 5-oxidoreductase, EC 1.2.1.3, 1.1.1.70
   H2O + NADP + 2,5-Dioxopentanoate ⇌ 2 H+ + NADPH + 2-Oxoglutarate  (cytosol)
   Genes: k141_37086_1137_4
Subsystem: D-galactarate degradation II

1. 2,5-dioxopentanoate:NADP+ 5-oxidoreductase, EC 1.2.1.3, 1.1.1.70
   H2O + NADP + 2,5-Dioxopentanoate ⇌ 2 H+ + NADPH + 2-Oxoglutarate  (cytosol)
   Genes: k141_37086_1137_4
Subsystem: D-glucarate degradation II

1. 2,5-dioxopentanoate:NADP+ 5-oxidoreductase, EC 1.2.1.3, 1.1.1.70
   H2O + NADP + 2,5-Dioxopentanoate ⇌ 2 H+ + NADPH + 2-Oxoglutarate  (cytosol)
   Genes: k141_37086_1137_4
Subsystem: D-glucuronate degradation II

1. 2,5-dioxopentanoate:NADP+ 5-oxidoreductase, EC 1.2.1.3, 1.1.1.70
   H2O + NADP + 2,5-Dioxopentanoate ⇌ 2 H+ + NADPH + 2-Oxoglutarate  (cytosol)
   Genes: k141_37086_1137_4
Subsystem: L-lyxonate degradation

1. 2,5-dioxopentanoate:NADP+ 5-oxidoreductase, EC 1.2.1.3, 1.1.1.70
   H2O + NADP + 2,5-Dioxopentanoate ⇌ 2 H+ + NADPH + 2-Oxoglutarate  (cytosol)
   Genes: k141_37086_1137_4
Subsystem: D-xylose degradation V

1. UDP-glucose:NAD+ 6-oxidoreductase, EC 1.1.1.22
   H2O + 2 NAD + UDP-glucose ⇌ 3 H+ + 2 NADH + UDPglucuronate  (cytosol)
   Genes: k141_213937_16031_17329
Subsystem: UDP-alpha-D-glucuronate biosynthesis (from UDP-glucose)

1. UDP-glucose:NAD+ 6-oxidoreductase, EC 1.1.1.22
   H2O + 2 NAD + UDP-glucose ⇌ 3 H+ + 2 NADH + UDPglucuronate  (cytosol)
   Genes: k141_213937_16031_17329
Subsystem: teichuronic acid biosynthesis (B. subtilis 168)

1. ATP:acetate phosphotransferase, EC 2.7.2.1
   ATP + Acetate ⇌ ADP + Acetylphosphate  (cytosol)
   Genes: k141_28865_3504_4694
Subsystem: glycine degradation (Stickland reaction)

1. L-Alanine:glyoxylate aminotransferase, EC 2.6.1.44
   L-Alanine + Glyoxalate → Pyruvate + Glycine  (cytosol)
   Genes: k141_131317_25267_26421 or k141_87691_5337_6377
Subsystem: glycine biosynthesis III

1. Acetyl-CoA:glycine C-acetyltransferase, EC 2.3.1.29
   Acetyl-CoA + Glycine ⇌ CoA + 2-Amino-acetoacetate  (cytosol)
   Genes: k141_110704_6307_5228
2. Acetyl-CoA:glycine C-acetyltransferase, EC 2.3.1.29
   Acetyl-CoA + Glycine ⇌ CoA + L-2-Amino-acetoacetate  (cytosol)
   Genes: k141_110704_6307_5228
Subsystem: L-threonine degradation II

1. L-Aspartate:ammonia ligase (AMP-forming), EC 6.3.1.1
   ATP + NH3 + L-Aspartate → AMP + 2 H+ + PPi + L-Asparagine  (cytosol)
   Genes: k141_74819_19899_20861
Subsystem: L-asparagine biosynthesis I

1. L-Aspartate:ammonia ligase (AMP-forming), EC 6.3.1.1
   ATP + NH3 + L-Aspartate → AMP + 2 H+ + PPi + L-Asparagine  (cytosol)
   Genes: k141_74819_19899_20861
Subsystem: L-asparagine biosynthesis II

1. L-glutamine:D-fructose-6-phosphate isomerase (deaminating), EC 2.6.1.16, 5.3.1.19
   L-Glutamine + D-fructose-6-phosphate ⇌ L-Glutamate + D-Glucosamine phosphate  (cytosol)
   Genes: k141_154105_2144_441
2. L-glutamine:D-fructose-6-phosphate isomerase (deaminating), EC 2.6.1.16, 5.3.1.19
   L-Glutamine + 6-O-phosphonato-beta-D-fructofuranose ⇌ L-Glutamate + D-Glucosamine phosphate  (cytosol)
   Genes: k141_154105_2144_441
Subsystem: CMP-legionaminate biosynthesis I

1. L-glutamine:D-fructose-6-phosphate isomerase (deaminating), EC 2.6.1.16, 5.3.1.19
   L-Glutamine + D-fructose-6-phosphate ⇌ L-Glutamate + D-Glucosamine phosphate  (cytosol)
   Genes: k141_154105_2144_441
2. L-glutamine:D-fructose-6-phosphate isomerase (deaminating), EC 2.6.1.16, 5.3.1.19
   L-Glutamine + 6-O-phosphonato-beta-D-fructofuranose ⇌ L-Glutamate + D-Glucosamine phosphate  (cytosol)
   Genes: k141_154105_2144_441
Subsystem: UDP-N-acetyl-D-glucosamine biosynthesis I

1. ATP:glycerol 3-phosphotransferase, EC 2.7.1.30
   ATP + Glycerol → H+ + ADP + Glycerol-3-phosphate  (cytosol)
   Genes: k141_42834_15396_16838
Subsystem: glycerol degradation I

1. 3-aminopropanal:NAD+ oxidoreductase, EC 1.2.1.3, 1.1.1.70
   2 H+ + NADH + beta-Alanine ⇌ H2O + NAD + 3-Aminopropanal  (cytosol)
   Genes: k141_37086_1137_4
2. 4-aminobutanal:NAD+ 1-oxidoreductase, EC 1.2.1.3, 1.1.1.70
   H2O + NAD + 4-Aminobutanal → 2 H+ + NADH + GABA  (cytosol)
   Genes: k141_37086_1137_4
Subsystem: putrescine degradation I

1. 3-aminopropanal:NAD+ oxidoreductase, EC 1.2.1.3, 1.1.1.70
   2 H+ + NADH + beta-Alanine ⇌ H2O + NAD + 3-Aminopropanal  (cytosol)
   Genes: k141_37086_1137_4
2. 4-aminobutanal:NAD+ 1-oxidoreductase, EC 1.2.1.3, 1.1.1.70
   H2O + NAD + 4-Aminobutanal → 2 H+ + NADH + GABA  (cytosol)
   Genes: k141_37086_1137_4
Subsystem: L-lysine degradation I

1. 3-aminopropanal:NAD+ oxidoreductase, EC 1.2.1.3, 1.1.1.70
   2 H+ + NADH + beta-Alanine ⇌ H2O + NAD + 3-Aminopropanal  (cytosol)
   Genes: k141_37086_1137_4
2. 4-aminobutanal:NAD+ 1-oxidoreductase, EC 1.2.1.3, 1.1.1.70
   H2O + NAD + 4-Aminobutanal → 2 H+ + NADH + GABA  (cytosol)
   Genes: k141_37086_1137_4
Subsystem: putrescine degradation IV

1. 3-aminopropanal:NAD+ oxidoreductase, EC 1.2.1.3, 1.1.1.70
   2 H+ + NADH + beta-Alanine ⇌ H2O + NAD + 3-Aminopropanal  (cytosol)
   Genes: k141_37086_1137_4
2. 4-aminobutanal:NAD+ 1-oxidoreductase, EC 1.2.1.3, 1.1.1.70
   H2O + NAD + 4-Aminobutanal → 2 H+ + NADH + GABA  (cytosol)
   Genes: k141_37086_1137_4
Subsystem: putrescine degradation V

1. 3-aminopropanal:NAD+ oxidoreductase, EC 1.2.1.3, 1.1.1.70
   2 H+ + NADH + beta-Alanine ⇌ H2O + NAD + 3-Aminopropanal  (cytosol)
   Genes: k141_37086_1137_4
2. 4-aminobutanal:NAD+ 1-oxidoreductase, EC 1.2.1.3, 1.1.1.70
   H2O + NAD + 4-Aminobutanal → 2 H+ + NADH + GABA  (cytosol)
   Genes: k141_37086_1137_4
Subsystem: L-lysine degradation X

1. propanoyl-CoA:phosphate propanoyltransferase, EC 2.3.1.222
   Phosphate + Propionyl-CoA ⇌ CoA + Propionyl phosphate  (cytosol)
   Genes: k141_28865_2568_3452
2. ATP:branched-chain-fatty-acid 1-phosphotransferase, EC 2.7.2.7, 2.7.2.1, 2.7.2.15, 2.7.2.14
   ATP + H+ + Isobutyrate ⇌ ADP + 2-Methylpropionyl phosphate  (cytosol)
   Genes: k141_28865_3504_4694
Subsystem: L-threonine degradation I

1. propanoyl-CoA:phosphate propanoyltransferase, EC 2.3.1.222
   Phosphate + Propionyl-CoA ⇌ CoA + Propionyl phosphate  (cytosol)
   Genes: k141_28865_2568_3452
2. ATP:branched-chain-fatty-acid 1-phosphotransferase, EC 2.7.2.7, 2.7.2.1, 2.7.2.15, 2.7.2.14
   ATP + H+ + Isobutyrate ⇌ ADP + 2-Methylpropionyl phosphate  (cytosol)
   Genes: k141_28865_3504_4694
Subsystem: (S)-propane-1,2-diol degradation

1. 5,10-Methylenetetrahydrofolate:glycine hydroxymethyltransferase, EC 2.1.2.1
   H2O + Glycine + 5-10-Methylenetetrahydrofolate ⇌ L-Serine + Tetrahydrofolate  (cytosol)
   Genes: k141_102246_10873_9668
2. 5,10-methylenetetrahydromethanopterin:glycine hydroxymethyltransferase, EC 2.1.2.1
   L-Serine + H4MPT → H2O + Glycine + 5,10-Methylenetetrahydromethanopterin  (cytosol)
   Genes: k141_102246_10873_9668 Closed in the default model.
Subsystem: glycine biosynthesis I

1. 5,10-Methylenetetrahydrofolate:glycine hydroxymethyltransferase, EC 2.1.2.1
   H2O + Glycine + 5-10-Methylenetetrahydrofolate ⇌ L-Serine + Tetrahydrofolate  (cytosol)
   Genes: k141_102246_10873_9668
2. 5,10-methylenetetrahydromethanopterin:glycine hydroxymethyltransferase, EC 2.1.2.1
   L-Serine + H4MPT → H2O + Glycine + 5,10-Methylenetetrahydromethanopterin  (cytosol)
   Genes: k141_102246_10873_9668 Closed in the default model.
Subsystem: folate polyglutamylation

1. 5,10-Methylenetetrahydrofolate:glycine hydroxymethyltransferase, EC 2.1.2.1
   H2O + Glycine + 5-10-Methylenetetrahydrofolate ⇌ L-Serine + Tetrahydrofolate  (cytosol)
   Genes: k141_102246_10873_9668
2. 5,10-methylenetetrahydromethanopterin:glycine hydroxymethyltransferase, EC 2.1.2.1
   L-Serine + H4MPT → H2O + Glycine + 5,10-Methylenetetrahydromethanopterin  (cytosol)
   Genes: k141_102246_10873_9668 Closed in the default model.
Subsystem: glycine betaine degradation I

1. 5,10-Methylenetetrahydrofolate:glycine hydroxymethyltransferase, EC 2.1.2.1
   H2O + Glycine + 5-10-Methylenetetrahydrofolate ⇌ L-Serine + Tetrahydrofolate  (cytosol)
   Genes: k141_102246_10873_9668
2. 5,10-methylenetetrahydromethanopterin:glycine hydroxymethyltransferase, EC 2.1.2.1
   L-Serine + H4MPT → H2O + Glycine + 5,10-Methylenetetrahydromethanopterin  (cytosol)
   Genes: k141_102246_10873_9668 Closed in the default model.
Subsystem: glycine betaine degradation III

1. 2-deoxy-D-ribose-5-phosphate acetaldehyde-lyase (D-glyceraldehyde-3-phosphate-forming), EC 4.1.2.4
   deoxyribose-5-phosphate ⇌ Acetaldehyde + Glyceraldehyde3-phosphate  (cytosol)
   Genes: k141_124570_1412_2035
Subsystem: 2'-deoxy-alpha-D-ribose 1-phosphate degradation

1. 2-deoxy-D-ribose-5-phosphate acetaldehyde-lyase (D-glyceraldehyde-3-phosphate-forming), EC 4.1.2.4
   deoxyribose-5-phosphate ⇌ Acetaldehyde + Glyceraldehyde3-phosphate  (cytosol)
   Genes: k141_124570_1412_2035
Subsystem: 2-deoxy-D-ribose degradation I

1. Uridine ribohydrolase, EC 3.2.2.3
   H2O + Uridine ⇌ Uracil + D-Ribose  (cytosol)
   Genes: k141_123282_5320_6684
2. Uridine ribohydrolase, EC 3.2.2.3
   H2O + Uridine ⇌ Uracil + beta-D-Ribofuranose  (cytosol)
   Genes: k141_123282_5320_6684
Subsystem: pyrimidine ribonucleosides salvage II

1. Uridine ribohydrolase, EC 3.2.2.3
   H2O + Uridine ⇌ Uracil + D-Ribose  (cytosol)
   Genes: k141_123282_5320_6684
2. Uridine ribohydrolase, EC 3.2.2.3
   H2O + Uridine ⇌ Uracil + beta-D-Ribofuranose  (cytosol)
   Genes: k141_123282_5320_6684
Subsystem: pyrimidine ribonucleosides salvage III

1. 5,10-methylenetetrahydrofolate:NADP+ oxidoreductase, EC 1.5.1.5
   NADP + 5-10-Methylenetetrahydrofolate ⇌ NADPH + 5-10-Methenyltetrahydrofolate  (cytosol)
   Genes: k141_102246_10994_11779
2. 5,10-Methenyltetrahydrofolate 5-hydrolase(decyclizing), EC 3.5.4.9
   H2O + 5-10-Methenyltetrahydrofolate ⇌ H+ + 10-Formyltetrahydrofolate  (cytosol)
   Genes: k141_102246_10994_11779
Subsystem: reductive acetyl coenzyme A pathway I (homoacetogenic bacteria)

1. 5,10-methylenetetrahydrofolate:NADP+ oxidoreductase, EC 1.5.1.5
   NADP + 5-10-Methylenetetrahydrofolate ⇌ NADPH + 5-10-Methenyltetrahydrofolate  (cytosol)
   Genes: k141_102246_10994_11779
2. 5,10-Methenyltetrahydrofolate 5-hydrolase(decyclizing), EC 3.5.4.9
   H2O + 5-10-Methenyltetrahydrofolate ⇌ H+ + 10-Formyltetrahydrofolate  (cytosol)
   Genes: k141_102246_10994_11779
Subsystem: formate assimilation into 5,10-methylenetetrahydrofolate

1. 5,10-methylenetetrahydrofolate:NADP+ oxidoreductase, EC 1.5.1.5
   NADP + 5-10-Methylenetetrahydrofolate ⇌ NADPH + 5-10-Methenyltetrahydrofolate  (cytosol)
   Genes: k141_102246_10994_11779
2. 5,10-Methenyltetrahydrofolate 5-hydrolase(decyclizing), EC 3.5.4.9
   H2O + 5-10-Methenyltetrahydrofolate ⇌ H+ + 10-Formyltetrahydrofolate  (cytosol)
   Genes: k141_102246_10994_11779
Subsystem: formaldehyde oxidation VII (THF pathway)

1. 5,10-methylenetetrahydrofolate:NADP+ oxidoreductase, EC 1.5.1.5
   NADP + 5-10-Methylenetetrahydrofolate ⇌ NADPH + 5-10-Methenyltetrahydrofolate  (cytosol)
   Genes: k141_102246_10994_11779
2. 5,10-Methenyltetrahydrofolate 5-hydrolase(decyclizing), EC 3.5.4.9
   H2O + 5-10-Methenyltetrahydrofolate ⇌ H+ + 10-Formyltetrahydrofolate  (cytosol)
   Genes: k141_102246_10994_11779
Subsystem: LWP-GS

1. 4-hydroxybenzaldehyde:NAD+ oxidoreductase, EC 1.2.1.28
   H2O + NAD + p-Hydroxybenzaldehyde ⇌ 2 H+ + NADH + 4-Hydroxybenzoate  (cytosol)
   Genes: k141_37086_1140_1
2. 3-hydroxybenzaldehyde:NAD+ oxidoreductase, EC 1.2.1.28
   H2O + NAD + 3-Hydroxybenzaldehyde ⇌ 2 H+ + NADH + 3-Hydroxybenzoate  (cytosol)
   Genes: k141_37086_1140_1
Subsystem: 4-hydroxymandelate degradation

1. Benzaldehyde:NAD+ oxidoreductase, EC 1.2.1.28
   H2O + NAD + Benzaldehyde ⇌ 2 H+ + NADH + Benzoate  (cytosol)
   Genes: k141_37086_1140_1
2. 3,4-Dihydroxyphenylacetaldehyde:NAD+ oxidoreductase, EC 1.2.1.3, 1.1.1.70
   H2O + NAD + Protocatechuatealdehyde ⇌ 2 H+ + NADH + Homoprotocatechuate  (cytosol)
   Genes: k141_37086_1137_4
Subsystem: 4-nitrotoluene degradation I

1. Benzaldehyde:NAD+ oxidoreductase, EC 1.2.1.28
   H2O + NAD + Benzaldehyde ⇌ 2 H+ + NADH + Benzoate  (cytosol)
   Genes: k141_37086_1140_1
2. 3,4-Dihydroxyphenylacetaldehyde:NAD+ oxidoreductase, EC 1.2.1.3, 1.1.1.70
   H2O + NAD + Protocatechuatealdehyde ⇌ 2 H+ + NADH + Homoprotocatechuate  (cytosol)
   Genes: k141_37086_1137_4
Subsystem: p-cymene degradation to p-cumate

1. Benzaldehyde:NAD+ oxidoreductase, EC 1.2.1.28
   H2O + NAD + Benzaldehyde ⇌ 2 H+ + NADH + Benzoate  (cytosol)
   Genes: k141_37086_1140_1
2. 3,4-Dihydroxyphenylacetaldehyde:NAD+ oxidoreductase, EC 1.2.1.3, 1.1.1.70
   H2O + NAD + Protocatechuatealdehyde ⇌ 2 H+ + NADH + Homoprotocatechuate  (cytosol)
   Genes: k141_37086_1137_4
Subsystem: (-)-dehydrodiconiferyl alcohol degradation

1. ATP:dAMP phosphotransferase, EC 2.7.4.3
   ATP + H+ + dAMP ⇌ ADP + dADP  (cytosol)
   Genes: k141_92265_13411_13953
Subsystem: purine deoxyribonucleosides salvage

1. 5,10-Methenyltetrahydrofolate 5-hydrolase(decyclizing), EC 3.5.4.9
   H2O + 5-10-Methenyltetrahydrofolate ⇌ H+ + 10-Formyltetrahydrofolate  (cytosol)
   Genes: k141_102246_10994_11779
Subsystem: tetrahydrofolate salvage from 5,10-methenyltetrahydrofolate

1. D-erythrose 4-phosphate:NAD+ oxidoreductase, EC 1.2.1.72
   H2O + NAD + D-Erythrose4-phosphate ⇌ 2 H+ + NADH + 4-Phosphoerythronate  (cytosol)
   Genes: k141_74819_7790_8782
Subsystem: pyridoxal 5'-phosphate biosynthesis I

1. Uridine:phosphate alpha-D-ribosyltransferase, EC 2.4.2.2, 2.4.2.3
   Phosphate + Uridine ⇌ Uracil + Ribose 1-phosphate  (cytosol)
   Genes: k141_58557_5750_4518
2. 5-fluorouridine:phosphate alpha-D-ribosyltransferase, EC 2.4.2.2, 2.4.2.3
   Ribose 1-phosphate + 5-FU ⇌ Phosphate + 5-Fluorouridine  (cytosol)
   Genes: k141_58557_5750_4518
Subsystem: pyrimidine ribonucleosides degradation

1. dTTP:alpha-D-glucose-1-phosphate thymidylyltransferase, EC 2.7.7.24
   Glucose-1-phosphate + TTP ⇌ PPi + dTDPglucose  (cytosol)
   Genes: k141_150353_24011_23151
2. dTDPglucose 4,6-hydro-lyase, EC 4.2.1.46
   dTDPglucose → H2O + dTDP-4-oxo-6-deoxy-D-glucose  (cytosol)
   Genes: k141_150353_22264_21281
Subsystem: dTDP-D-forosamine biosynthesis

1. dTTP:alpha-D-glucose-1-phosphate thymidylyltransferase, EC 2.7.7.24
   Glucose-1-phosphate + TTP ⇌ PPi + dTDPglucose  (cytosol)
   Genes: k141_150353_24011_23151
2. dTDPglucose 4,6-hydro-lyase, EC 4.2.1.46
   dTDPglucose → H2O + dTDP-4-oxo-6-deoxy-D-glucose  (cytosol)
   Genes: k141_150353_22264_21281
Subsystem: dTDP-D-desosamine biosynthesis

1. dTTP:alpha-D-glucose-1-phosphate thymidylyltransferase, EC 2.7.7.24
   Glucose-1-phosphate + TTP ⇌ PPi + dTDPglucose  (cytosol)
   Genes: k141_150353_24011_23151
2. dTDPglucose 4,6-hydro-lyase, EC 4.2.1.46
   dTDPglucose → H2O + dTDP-4-oxo-6-deoxy-D-glucose  (cytosol)
   Genes: k141_150353_22264_21281
Subsystem: dTDP-3-acetamido-alpha-D-fucose biosynthesis

1. dTTP:alpha-D-glucose-1-phosphate thymidylyltransferase, EC 2.7.7.24
   Glucose-1-phosphate + TTP ⇌ PPi + dTDPglucose  (cytosol)
   Genes: k141_150353_24011_23151
2. dTDPglucose 4,6-hydro-lyase, EC 4.2.1.46
   dTDPglucose → H2O + dTDP-4-oxo-6-deoxy-D-glucose  (cytosol)
   Genes: k141_150353_22264_21281
Subsystem: dTDP-D-olivose, dTDP-D-oliose and dTDP-D-mycarose biosynthesis

1. dTTP:alpha-D-glucose-1-phosphate thymidylyltransferase, EC 2.7.7.24
   Glucose-1-phosphate + TTP ⇌ PPi + dTDPglucose  (cytosol)
   Genes: k141_150353_24011_23151
2. dTDPglucose 4,6-hydro-lyase, EC 4.2.1.46
   dTDPglucose → H2O + dTDP-4-oxo-6-deoxy-D-glucose  (cytosol)
   Genes: k141_150353_22264_21281
Subsystem: dTDP-L-olivose biosynthesis

1. dTTP:alpha-D-glucose-1-phosphate thymidylyltransferase, EC 2.7.7.24
   Glucose-1-phosphate + TTP ⇌ PPi + dTDPglucose  (cytosol)
   Genes: k141_150353_24011_23151
2. dTDPglucose 4,6-hydro-lyase, EC 4.2.1.46
   dTDPglucose → H2O + dTDP-4-oxo-6-deoxy-D-glucose  (cytosol)
   Genes: k141_150353_22264_21281
Subsystem: dTDP-L-mycarose biosynthesis

1. dTTP:alpha-D-glucose-1-phosphate thymidylyltransferase, EC 2.7.7.24
   Glucose-1-phosphate + TTP ⇌ PPi + dTDPglucose  (cytosol)
   Genes: k141_150353_24011_23151
2. dTDPglucose 4,6-hydro-lyase, EC 4.2.1.46
   dTDPglucose → H2O + dTDP-4-oxo-6-deoxy-D-glucose  (cytosol)
   Genes: k141_150353_22264_21281
Subsystem: dTDP-L-megosamine biosynthesis

1. dTTP:alpha-D-glucose-1-phosphate thymidylyltransferase, EC 2.7.7.24
   Glucose-1-phosphate + TTP ⇌ PPi + dTDPglucose  (cytosol)
   Genes: k141_150353_24011_23151
2. dTDPglucose 4,6-hydro-lyase, EC 4.2.1.46
   dTDPglucose → H2O + dTDP-4-oxo-6-deoxy-D-glucose  (cytosol)
   Genes: k141_150353_22264_21281
Subsystem: dTDP-4-O-demethyl-beta-L-noviose biosynthesis

1. dTTP:alpha-D-glucose-1-phosphate thymidylyltransferase, EC 2.7.7.24
   Glucose-1-phosphate + TTP ⇌ PPi + dTDPglucose  (cytosol)
   Genes: k141_150353_24011_23151
2. dTDPglucose 4,6-hydro-lyase, EC 4.2.1.46
   dTDPglucose → H2O + dTDP-4-oxo-6-deoxy-D-glucose  (cytosol)
   Genes: k141_150353_22264_21281
Subsystem: dTDP-D-beta-fucofuranose biosynthesis

1. dTTP:alpha-D-glucose-1-phosphate thymidylyltransferase, EC 2.7.7.24
   Glucose-1-phosphate + TTP ⇌ PPi + dTDPglucose  (cytosol)
   Genes: k141_150353_24011_23151
2. dTDPglucose 4,6-hydro-lyase, EC 4.2.1.46
   dTDPglucose → H2O + dTDP-4-oxo-6-deoxy-D-glucose  (cytosol)
   Genes: k141_150353_22264_21281
Subsystem: dTDP-N-acetylthomosamine biosynthesis

1. dTTP:alpha-D-glucose-1-phosphate thymidylyltransferase, EC 2.7.7.24
   Glucose-1-phosphate + TTP ⇌ PPi + dTDPglucose  (cytosol)
   Genes: k141_150353_24011_23151
2. dTDPglucose 4,6-hydro-lyase, EC 4.2.1.46
   dTDPglucose → H2O + dTDP-4-oxo-6-deoxy-D-glucose  (cytosol)
   Genes: k141_150353_22264_21281
Subsystem: dTDP-N-acetylviosamine biosynthesis

1. dTTP:alpha-D-glucose-1-phosphate thymidylyltransferase, EC 2.7.7.24
   Glucose-1-phosphate + TTP ⇌ PPi + dTDPglucose  (cytosol)
   Genes: k141_150353_24011_23151
2. dTDPglucose 4,6-hydro-lyase, EC 4.2.1.46
   dTDPglucose → H2O + dTDP-4-oxo-6-deoxy-D-glucose  (cytosol)
   Genes: k141_150353_22264_21281
Subsystem: dTDP-3-acetamido-3,6-dideoxy-alpha-D-glucose biosynthesis

1. dTTP:alpha-D-glucose-1-phosphate thymidylyltransferase, EC 2.7.7.24
   Glucose-1-phosphate + TTP ⇌ PPi + dTDPglucose  (cytosol)
   Genes: k141_150353_24011_23151
2. dTDPglucose 4,6-hydro-lyase, EC 4.2.1.46
   dTDPglucose → H2O + dTDP-4-oxo-6-deoxy-D-glucose  (cytosol)
   Genes: k141_150353_22264_21281
Subsystem: dTDP-6-deoxy-alpha-D-allose biosynthesis

1. dTTP:alpha-D-glucose-1-phosphate thymidylyltransferase, EC 2.7.7.24
   Glucose-1-phosphate + TTP ⇌ PPi + dTDPglucose  (cytosol)
   Genes: k141_150353_24011_23151
2. dTDPglucose 4,6-hydro-lyase, EC 4.2.1.46
   dTDPglucose → H2O + dTDP-4-oxo-6-deoxy-D-glucose  (cytosol)
   Genes: k141_150353_22264_21281
Subsystem: dTDP-alpha-D-mycaminose biosynthesis